Organism: Petasospora fabianii. Proteins placed by automatic annotation (unreviewed entries).

Sub-pathway: L-tryptophan from chorismate
Step 4 of 5: indole-3-glycerol-phosphate synthase (EC 4.1.1.48); anthranilate synthase (EC 4.1.3.27). Genes: BON22_0922 (A0A061B993)
  1-(2-carboxyphenylamino)-1-deoxy-D-ribulose 5-phosphate + H(+) = (1S,2R)-1-C-(indol-3-yl)glycerol 3-phosphate + CO2 + H2O [RHEA:23476]
  chorismate + L-glutamine = anthranilate + pyruvate + L-glutamate + H(+) [RHEA:21732]
Step 5 of 5: tryptophan synthase (EC 4.2.1.20). Genes: BON22_1535 (A0A061AK14)
  (1S,2R)-1-C-(indol-3-yl)glycerol 3-phosphate + L-serine = D-glyceraldehyde 3-phosphate + L-tryptophan + H2O [RHEA:10532]

Not placed at a step:
Other members. Genes: BON22_0613 (A0A1V2LDJ1)

Pathway: L-tryptophan biosynthesis (amino-acid biosynthesis) in Petasospora fabianii.
